# Protein biosynthesis > organelle machinery > translation elongation > elongation factor (EF-P)

Organism: Physcomitrium patens
Source: MapMan bin assignment (MapMan store resource 542)

Genes assigned to this bin (2):
- pp3c1_29390v3.1
- pp3c23_18430v3.1

Identifier: 17.6.4.4
Parent bin: Protein biosynthesis > organelle machinery > translation elongation
